Fatty acids biosynthesis in Haemophilus influenzae 477

Genome GCF_000931575.1 (Gammaproteobacteria); 11 of 15 orthologous groups present.

- AccA, Acetyl-CoA carboxylase alpha subunit (COG0825; EC 6.4.1.2): NTHI477_RS07530 (WP_021035674.1, 315 aa)
  hydrogencarbonate + acetyl-CoA + ATP = malonyl-CoA + ADP + phosphate + H(+)
- AccB, Biotin carboxyl carrier protein (COG0511): NTHI477_RS03625 (WP_005669668.1, 155 aa)
- AccC, Biotin carboxylase (COG0439; EC 6.3.4.14): NTHI477_RS03620 (WP_005669669.1, 448 aa)
  N(6)-biotinyl-L-lysyl-[protein] + hydrogencarbonate + ATP = N(6)-carboxybiotinyl-L-lysyl-[protein] + ADP + phosphate + H(+)
- AccD, Acetyl-CoA carboxylase beta subunit (COG0777; EC 6.4.1.2): NTHI477_RS01915 (WP_044330234.1, 296 aa)
  hydrogencarbonate + acetyl-CoA + ATP = malonyl-CoA + ADP + phosphate + H(+)
- FabD, Malonyl CoA-acyl carrier protein transacylase (COG0331; EC 2.3.1.39): NTHI477_RS05890 (WP_011271906.1, 312 aa)
  holo-[ACP] + malonyl-CoA = malonyl-[ACP] + CoA
- FabH, 3-oxoacyl-[acyl-carrier-protein] synthase III (COG0332; EC 2.3.1.41;EC 2.3.1.180): NTHI477_RS05895 (WP_005664283.1, 316 aa)
  a fatty acyl-[ACP] + malonyl-[ACP] + H(+) = a 3-oxoacyl-[ACP] + holo-[ACP] + CO2; malonyl-[ACP] + acetyl-CoA + H(+) = 3-oxobutanoyl-[ACP] + CO2 + CoA
- FabG, 3-oxoacyl-[acyl-carrier-protein] reductase (COG1028; EC 1.1.1.100): NTHI477_RS05320 (WP_042593643.1, 281 aa), NTHI477_RS05885 (WP_011271905.1, 242 aa)
  a (3R)-hydroxyacyl-[ACP] + NADP(+) = a 3-oxoacyl-[ACP] + NADPH + H(+)
- FabA, 3-hydroxymyristoyl/3-hydroxydecanoyl-[acyl carrier protein] dehydratase (COG0764; EC 4.2.1.59): NTHI477_RS00835 (WP_005650386.1, 177 aa), NTHI477_RS03300 (WP_013527849.1, 134 aa)
  a (3R)-hydroxyacyl-[ACP] = a (2E)-enoyl-[ACP] + H2O
- FabI, Enoyl-[acyl-carrier-protein] reductase (COG0623; EC 1.3.1.9): NTHI477_RS00040 (WP_044329653.1, 262 aa)
  a 2,3-saturated acyl-[ACP] + NAD(+) = a (2E)-enoyl-[ACP] + NADH + H(+)
- FabB, 3-oxoacyl-[acyl-carrier-protein] synthase (COG0304; EC 2.3.1.41): NTHI477_RS00610 (WP_005655138.1, 406 aa)
  a fatty acyl-[ACP] + malonyl-[ACP] + H(+) = a 3-oxoacyl-[ACP] + holo-[ACP] + CO2
- PaaJ, Acetyl-CoA acetyltransferase (COG0183; EC 2.3.1.9): NTHI477_RS04615 (WP_005666204.1, 393 aa)
  2 acetyl-CoA = acetoacetyl-CoA + CoA
Not found in this genome: FadB (COG1250), CaiD (COG1024), CaiA (COG1960), AcpP (COG0236)
